Receptor: Astn1
Organism: Rattus norvegicus

Ligands in cell-cell communication lists:
Cdh2 (Cadherin-2): listed by ConnectomeDB2025; inferred from the human pair; PMID 30262652